Dimethylallyl diphosphate biosynthesis in Natronosporangium hydrolyticum

Class: Isoprenoid biosynthesis. Proteins placed by automatic annotation (unreviewed entries).

Sub-pathway: dimethylallyl diphosphate from (2E)-4-hydroxy-3-methylbutenyl diphosphate
Step 1 of 1: 4-hydroxy-3-methylbut-2-enyl diphosphate reductase (EC 1.17.7.4). Genes: ispH (JQS43_20385, A0A895YCC3)
  dimethylallyl diphosphate + 2 oxidized [2Fe-2S]-[ferredoxin] + H2O = (2E)-4-hydroxy-3-methylbut-2-enyl diphosphate + 2 reduced [2Fe-2S]-[ferredoxin] + 2 H(+) [RHEA:24825]
  isopentenyl diphosphate + 2 oxidized [2Fe-2S]-[ferredoxin] + H2O = (2E)-4-hydroxy-3-methylbut-2-enyl diphosphate + 2 reduced [2Fe-2S]-[ferredoxin] + 2 H(+) [RHEA:24488]

Sub-pathway: dimethylallyl diphosphate from isopentenyl diphosphate
Step 1 of 1: isopentenyl-diphosphate Delta-isomerase (EC 5.3.3.2). Genes: idi (JQS43_19845, A0A895YI21)
  isopentenyl diphosphate = dimethylallyl diphosphate [RHEA:23284]
